Organism: Secale cereale
Source: MapMan bin assignment (PLAZA 5.0)

Genes assigned to this bin (5):
GWHGASIY005723, GWHGASIY008925, GWHGASIY011139, GWHGASIY022969, GWHGASIY036659

MapMan bin: Cellular respiration > oxidative phosphorylation > cytochrome c > CCM cytochrome c maturation system (system I) > CcmABC complex > ATP-binding component CcmA
Identifier: 2.4.4.2.1.1
Parent bin: Cellular respiration > oxidative phosphorylation > cytochrome c > CCM cytochrome c maturation system (system I) > CcmABC complex
